AGORA2 Eggerthella lenta Valencia: Citric acid cycle
Organism: Eggerthella lenta Valencia
15 reactions and 98 genes.

reaction | equation | compartment | EC | gene rule | PMID
ACONTa: aconitase (half-reaction A, Citrate hydro-lyase) | Citrate <-> cis-Aconitate + H2O | cytosol | 4.2.1.3 | unknown gene and (Eggerthella_lenta_Valencia.CDS.1903_CDS or Eggerthella_lenta_Valencia.CDS.1903) | -
ACONTb: aconitase (half-reaction B, Isocitrate hydro-lyase) | cis-Aconitate + H2O <-> Isocitrate | cytosol | 4.2.1.3 | unknown gene and (Eggerthella_lenta_Valencia.CDS.1903 or Eggerthella_lenta_Valencia.CDS.1903_CDS) | -
ICDHxi: isocitrate dehydrogenase NAD irreversible | Isocitrate + NAD+ -> 2-Oxoglutarate + CO2 + NADH | cytosol | - | Eggerthella_lenta_Valencia.CDS.1902_CDS or Eggerthella_lenta_Valencia.CDS.1902 | -
OOR2r: 2-oxoglutarate synthase (rev) | CO2 + Reduced ferredoxin + Succinyl-CoA <-> 2-Oxoglutarate + CoA + Oxidized ferredoxin + H+ | cytosol | 1.2.7.3 | (Eggerthella_lenta_Valencia.CDS.1206 or Eggerthella_lenta_Valencia.CDS.1206_CDS) or (Eggerthella_lenta_Valencia.CDS.1208_CDS or Eggerthella_lenta_Valencia.CDS.1208) or (Eggerthella_lenta_Valencia.CDS.1207 or Eggerthella_lenta_Valencia.CDS.1207_CDS) or (Eggerthella_lenta_Valencia.CDS.1205 or Eggerthella_lenta_Valencia.CDS.1205_CDS) | -
OAASr: Oxaloacetate synthase, reversible | Citrate + CoA + H+ <-> Acetyl-CoA + H2O + Oxaloacetate | cytosol | 2.3.3.1, 2.3.3.3, 4.1.3.7 | (Eggerthella_lenta_Valencia.CDS.1047 or Eggerthella_lenta_Valencia.CDS.1047_CDS) or (Eggerthella_lenta_Valencia.CDS.1447 or Eggerthella_lenta_Valencia.CDS.1447_CDS) | -
MDH: Malate Dehydrogenase | L-malate + NAD+ <-> H+ + NADH + Oxaloacetate | cytosol | 1.1.1.299, 1.1.1.37 | (Eggerthella_lenta_Valencia.CDS.1620 or Eggerthella_lenta_Valencia.CDS.1620_CDS) or (Eggerthella_lenta_Valencia.CDS.1620 or Eggerthella_lenta_Valencia.CDS.1620_CDS) | -
OAACLi: ITP oxaloacetate carboxy lyase adding ITP phosphoenolpyruvate forming, irreversible | ITP(3-) + Oxaloacetate -> CO2 + IDP(3-) + Phosphoenolpyruvate | cytosol | - | Eggerthella_lenta_Valencia.CDS.2019_CDS or Eggerthella_lenta_Valencia.CDS.2019 | -
PPCK: phosphoenolpyruvate carboxykinase | ATP + Oxaloacetate -> ADP + CO2 + Phosphoenolpyruvate | cytosol | 4.1.1.49 | - | -
SUCD4: succinate dehyrdogenase | FADH2 + Ubiquinone-8 <-> FAD + Ubiquinol-8 | cytosol | 1.3.99.1 | (Eggerthella_lenta_Valencia.CDS.1534_CDS or Eggerthella_lenta_Valencia.CDS.1534) and (Eggerthella_lenta_Valencia.CDS.1533 or Eggerthella_lenta_Valencia.CDS.1533_CDS or Eggerthella_lenta_Valencia.CDS.1030 or Eggerthella_lenta_Valencia.CDS.1030_CDS) | -
FRD2: fumarate reductase | Fumarate + Menaquinol 8 -> Menaquinone 8 + Succinate | cytosol | 1.3.99.1 | (Eggerthella_lenta_Valencia.CDS.1030_CDS or Eggerthella_lenta_Valencia.CDS.1533 or Eggerthella_lenta_Valencia.CDS.1030 or Eggerthella_lenta_Valencia.CDS.1533_CDS) or ((Eggerthella_lenta_Valencia.CDS.240 or Eggerthella_lenta_Valencia.CDS.1940 or Eggerthella_lenta_Valencia.CDS.1049_CDS or Eggerthella_lenta_Valencia.CDS.41_CDS or Eggerthella_lenta_Valencia.CDS.3183_CDS or Eggerthella_lenta_Valencia.CDS.470_CDS or Eggerthella_lenta_Valencia.CDS.3029 or Eggerthella_lenta_Valencia.CDS.2660 or Eggerthella_lenta_Valencia.CDS.2327 or Eggerthella_lenta_Valencia.CDS.767_CDS or Eggerthella_lenta_Valencia.CDS.2432 or Eggerthella_lenta_Valencia.CDS.3183 or Eggerthella_lenta_Valencia.CDS.2432_CDS or Eggerthella_lenta_Valencia.CDS.3099 or Eggerthella_lenta_Valencia.CDS.1940_CDS or Eggerthella_lenta_Valencia.CDS.460_CDS or Eggerthella_lenta_Valencia.CDS.470 or Eggerthella_lenta_Valencia.CDS.2437_CDS or Eggerthella_lenta_Valencia.CDS.2483_CDS or Eggerthella_lenta_Valencia.CDS.2657 or Eggerthella_lenta_Valencia.CDS.934 or Eggerthella_lenta_Valencia.CDS.2428_CDS or Eggerthella_lenta_Valencia.CDS.934_CDS or Eggerthella_lenta_Valencia.CDS.2437 or Eggerthella_lenta_Valencia.CDS.2290 or Eggerthella_lenta_Valencia.CDS.1912 or Eggerthella_lenta_Valencia.CDS.2916_CDS or Eggerthella_lenta_Valencia.CDS.1912_CDS or Eggerthella_lenta_Valencia.CDS.1114_CDS or Eggerthella_lenta_Valencia.CDS.2091_CDS or Eggerthella_lenta_Valencia.CDS.2290_CDS or Eggerthella_lenta_Valencia.CDS.3045_CDS or Eggerthella_lenta_Valencia.CDS.240_CDS or Eggerthella_lenta_Valencia.CDS.1280 or Eggerthella_lenta_Valencia.CDS.3099_CDS or Eggerthella_lenta_Valencia.CDS.1882 or Eggerthella_lenta_Valencia.CDS.2120_CDS or Eggerthella_lenta_Valencia.CDS.2466_CDS or Eggerthella_lenta_Valencia.CDS.3207 or Eggerthella_lenta_Valencia.CDS.2120 or Eggerthella_lenta_Valencia.CDS.2327_CDS or Eggerthella_lenta_Valencia.CDS.3029_CDS or Eggerthella_lenta_Valencia.CDS.460 or Eggerthella_lenta_Valencia.CDS.41 or Eggerthella_lenta_Valencia.CDS.2657_CDS or Eggerthella_lenta_Valencia.CDS.3045 or Eggerthella_lenta_Valencia.CDS.1114 or Eggerthella_lenta_Valencia.CDS.2483 or Eggerthella_lenta_Valencia.CDS.625 or Eggerthella_lenta_Valencia.CDS.1280_CDS or Eggerthella_lenta_Valencia.CDS.2091 or Eggerthella_lenta_Valencia.CDS.1882_CDS or Eggerthella_lenta_Valencia.CDS.625_CDS or Eggerthella_lenta_Valencia.CDS.952 or Eggerthella_lenta_Valencia.CDS.3207_CDS or Eggerthella_lenta_Valencia.CDS.977_CDS or Eggerthella_lenta_Valencia.CDS.977 or Eggerthella_lenta_Valencia.CDS.2916 or Eggerthella_lenta_Valencia.CDS.2428 or Eggerthella_lenta_Valencia.CDS.952_CDS or Eggerthella_lenta_Valencia.CDS.1049 or Eggerthella_lenta_Valencia.CDS.2870 or Eggerthella_lenta_Valencia.CDS.2466 or Eggerthella_lenta_Valencia.CDS.468 or Eggerthella_lenta_Valencia.CDS.468_CDS or Eggerthella_lenta_Valencia.CDS.2870_CDS or Eggerthella_lenta_Valencia.CDS.2660_CDS or Eggerthella_lenta_Valencia.CDS.767) and unknown genes or ((Eggerthella_lenta_Valencia.CDS.1030_CDS or Eggerthella_lenta_Valencia.CDS.1533 or Eggerthella_lenta_Valencia.CDS.1030 or Eggerthella_lenta_Valencia.CDS.1533_CDS) and (Eggerthella_lenta_Valencia.CDS.1534 or Eggerthella_lenta_Valencia.CDS.1534_CDS)) | -
SUCD1: succinate dehydrogenase | FAD + Succinate <-> FADH2 + Fumarate | cytosol | 1.3.5.2 | ((Eggerthella_lenta_Valencia.CDS.1534 or Eggerthella_lenta_Valencia.CDS.1534_CDS) and (Eggerthella_lenta_Valencia.CDS.1030 or Eggerthella_lenta_Valencia.CDS.1533_CDS or Eggerthella_lenta_Valencia.CDS.1533 or Eggerthella_lenta_Valencia.CDS.1030_CDS) and unknown gene) or (Eggerthella_lenta_Valencia.CDS.1882 or Eggerthella_lenta_Valencia.CDS.2120_CDS or Eggerthella_lenta_Valencia.CDS.2466_CDS or Eggerthella_lenta_Valencia.CDS.3207 or Eggerthella_lenta_Valencia.CDS.2120 or Eggerthella_lenta_Valencia.CDS.2327_CDS or Eggerthella_lenta_Valencia.CDS.3029_CDS or Eggerthella_lenta_Valencia.CDS.3045_CDS or Eggerthella_lenta_Valencia.CDS.240_CDS or Eggerthella_lenta_Valencia.CDS.1280 or Eggerthella_lenta_Valencia.CDS.3099_CDS or Eggerthella_lenta_Valencia.CDS.1280_CDS or Eggerthella_lenta_Valencia.CDS.41 or Eggerthella_lenta_Valencia.CDS.460 or Eggerthella_lenta_Valencia.CDS.2657_CDS or Eggerthella_lenta_Valencia.CDS.3045 or Eggerthella_lenta_Valencia.CDS.1114 or Eggerthella_lenta_Valencia.CDS.2483 or Eggerthella_lenta_Valencia.CDS.625 or Eggerthella_lenta_Valencia.CDS.977 or Eggerthella_lenta_Valencia.CDS.952_CDS or Eggerthella_lenta_Valencia.CDS.2428 or Eggerthella_lenta_Valencia.CDS.2916 or Eggerthella_lenta_Valencia.CDS.2091 or Eggerthella_lenta_Valencia.CDS.1882_CDS or Eggerthella_lenta_Valencia.CDS.625_CDS or Eggerthella_lenta_Valencia.CDS.952 or Eggerthella_lenta_Valencia.CDS.3207_CDS or Eggerthella_lenta_Valencia.CDS.977_CDS or Eggerthella_lenta_Valencia.CDS.468_CDS or Eggerthella_lenta_Valencia.CDS.2870_CDS or Eggerthella_lenta_Valencia.CDS.2660_CDS or Eggerthella_lenta_Valencia.CDS.767 or Eggerthella_lenta_Valencia.CDS.2870 or Eggerthella_lenta_Valencia.CDS.1049 or Eggerthella_lenta_Valencia.CDS.2466 or Eggerthella_lenta_Valencia.CDS.468 or Eggerthella_lenta_Valencia.CDS.41_CDS or Eggerthella_lenta_Valencia.CDS.3183_CDS or Eggerthella_lenta_Valencia.CDS.240 or Eggerthella_lenta_Valencia.CDS.1940 or Eggerthella_lenta_Valencia.CDS.1049_CDS or Eggerthella_lenta_Valencia.CDS.767_CDS or Eggerthella_lenta_Valencia.CDS.2432 or Eggerthella_lenta_Valencia.CDS.3183 or Eggerthella_lenta_Valencia.CDS.2432_CDS or Eggerthella_lenta_Valencia.CDS.470_CDS or Eggerthella_lenta_Valencia.CDS.3029 or Eggerthella_lenta_Valencia.CDS.2660 or Eggerthella_lenta_Valencia.CDS.2327 or Eggerthella_lenta_Valencia.CDS.460_CDS or Eggerthella_lenta_Valencia.CDS.470 or Eggerthella_lenta_Valencia.CDS.2437_CDS or Eggerthella_lenta_Valencia.CDS.2483_CDS or Eggerthella_lenta_Valencia.CDS.2657 or Eggerthella_lenta_Valencia.CDS.934 or Eggerthella_lenta_Valencia.CDS.3099 or Eggerthella_lenta_Valencia.CDS.1940_CDS or Eggerthella_lenta_Valencia.CDS.1912_CDS or Eggerthella_lenta_Valencia.CDS.1114_CDS or Eggerthella_lenta_Valencia.CDS.2290_CDS or Eggerthella_lenta_Valencia.CDS.2091_CDS or Eggerthella_lenta_Valencia.CDS.934_CDS or Eggerthella_lenta_Valencia.CDS.2428_CDS or Eggerthella_lenta_Valencia.CDS.2437 or Eggerthella_lenta_Valencia.CDS.2290 or Eggerthella_lenta_Valencia.CDS.1912 or Eggerthella_lenta_Valencia.CDS.2916_CDS) | -
FRD3: fumarate reductase | 2-Demethylmenaquinol 8 + Fumarate -> 2-Demethylmenaquinone 8 + Succinate | cytosol | 1.3.99.1 | (Eggerthella_lenta_Valencia.CDS.1030_CDS or Eggerthella_lenta_Valencia.CDS.1030 or Eggerthella_lenta_Valencia.CDS.1533_CDS or Eggerthella_lenta_Valencia.CDS.1533) or (unknown gene and (Eggerthella_lenta_Valencia.CDS.977_CDS or Eggerthella_lenta_Valencia.CDS.3207_CDS or Eggerthella_lenta_Valencia.CDS.1882_CDS or Eggerthella_lenta_Valencia.CDS.2091 or Eggerthella_lenta_Valencia.CDS.952 or Eggerthella_lenta_Valencia.CDS.625_CDS or Eggerthella_lenta_Valencia.CDS.2428 or Eggerthella_lenta_Valencia.CDS.952_CDS or Eggerthella_lenta_Valencia.CDS.2916 or Eggerthella_lenta_Valencia.CDS.977 or Eggerthella_lenta_Valencia.CDS.468 or Eggerthella_lenta_Valencia.CDS.2466 or Eggerthella_lenta_Valencia.CDS.2870 or Eggerthella_lenta_Valencia.CDS.1049 or Eggerthella_lenta_Valencia.CDS.2870_CDS or Eggerthella_lenta_Valencia.CDS.2660_CDS or Eggerthella_lenta_Valencia.CDS.767 or Eggerthella_lenta_Valencia.CDS.468_CDS or Eggerthella_lenta_Valencia.CDS.3099_CDS or Eggerthella_lenta_Valencia.CDS.1280 or Eggerthella_lenta_Valencia.CDS.240_CDS or Eggerthella_lenta_Valencia.CDS.3045_CDS or Eggerthella_lenta_Valencia.CDS.3029_CDS or Eggerthella_lenta_Valencia.CDS.2120 or Eggerthella_lenta_Valencia.CDS.2327_CDS or Eggerthella_lenta_Valencia.CDS.3207 or Eggerthella_lenta_Valencia.CDS.1882 or Eggerthella_lenta_Valencia.CDS.2120_CDS or Eggerthella_lenta_Valencia.CDS.2466_CDS or Eggerthella_lenta_Valencia.CDS.1114 or Eggerthella_lenta_Valencia.CDS.2483 or Eggerthella_lenta_Valencia.CDS.625 or Eggerthella_lenta_Valencia.CDS.2657_CDS or Eggerthella_lenta_Valencia.CDS.3045 or Eggerthella_lenta_Valencia.CDS.41 or Eggerthella_lenta_Valencia.CDS.460 or Eggerthella_lenta_Valencia.CDS.1280_CDS or Eggerthella_lenta_Valencia.CDS.1940_CDS or Eggerthella_lenta_Valencia.CDS.3099 or Eggerthella_lenta_Valencia.CDS.2657 or Eggerthella_lenta_Valencia.CDS.934 or Eggerthella_lenta_Valencia.CDS.470 or Eggerthella_lenta_Valencia.CDS.2483_CDS or Eggerthella_lenta_Valencia.CDS.2437_CDS or Eggerthella_lenta_Valencia.CDS.460_CDS or Eggerthella_lenta_Valencia.CDS.2916_CDS or Eggerthella_lenta_Valencia.CDS.1912 or Eggerthella_lenta_Valencia.CDS.2290 or Eggerthella_lenta_Valencia.CDS.2437 or Eggerthella_lenta_Valencia.CDS.934_CDS or Eggerthella_lenta_Valencia.CDS.2428_CDS or Eggerthella_lenta_Valencia.CDS.2091_CDS or Eggerthella_lenta_Valencia.CDS.2290_CDS or Eggerthella_lenta_Valencia.CDS.1114_CDS or Eggerthella_lenta_Valencia.CDS.1912_CDS or Eggerthella_lenta_Valencia.CDS.1049_CDS or Eggerthella_lenta_Valencia.CDS.1940 or Eggerthella_lenta_Valencia.CDS.240 or Eggerthella_lenta_Valencia.CDS.41_CDS or Eggerthella_lenta_Valencia.CDS.3183_CDS or Eggerthella_lenta_Valencia.CDS.2327 or Eggerthella_lenta_Valencia.CDS.3029 or Eggerthella_lenta_Valencia.CDS.470_CDS or Eggerthella_lenta_Valencia.CDS.2660 or Eggerthella_lenta_Valencia.CDS.3183 or Eggerthella_lenta_Valencia.CDS.2432_CDS or Eggerthella_lenta_Valencia.CDS.2432 or Eggerthella_lenta_Valencia.CDS.767_CDS) and unknown genes or ((Eggerthella_lenta_Valencia.CDS.1030_CDS or Eggerthella_lenta_Valencia.CDS.1533 or Eggerthella_lenta_Valencia.CDS.1533_CDS or Eggerthella_lenta_Valencia.CDS.1030) and (Eggerthella_lenta_Valencia.CDS.1534 or Eggerthella_lenta_Valencia.CDS.1534_CDS)) | -
SUCDi: succinate dehydrogenase (irreversible) | Ubiquinone-8 + Succinate -> Fumarate + Ubiquinol-8 | cytosol | 1.3.5.2 | (Eggerthella_lenta_Valencia.CDS.1030_CDS or Eggerthella_lenta_Valencia.CDS.1533 or Eggerthella_lenta_Valencia.CDS.1030 or Eggerthella_lenta_Valencia.CDS.1533_CDS) or (unknown gene and (Eggerthella_lenta_Valencia.CDS.977_CDS or Eggerthella_lenta_Valencia.CDS.625_CDS or Eggerthella_lenta_Valencia.CDS.952 or Eggerthella_lenta_Valencia.CDS.2091 or Eggerthella_lenta_Valencia.CDS.1882_CDS or Eggerthella_lenta_Valencia.CDS.3207_CDS or Eggerthella_lenta_Valencia.CDS.977 or Eggerthella_lenta_Valencia.CDS.2916 or Eggerthella_lenta_Valencia.CDS.2428 or Eggerthella_lenta_Valencia.CDS.952_CDS or Eggerthella_lenta_Valencia.CDS.468 or Eggerthella_lenta_Valencia.CDS.2870 or Eggerthella_lenta_Valencia.CDS.1049 or Eggerthella_lenta_Valencia.CDS.2466 or Eggerthella_lenta_Valencia.CDS.767 or Eggerthella_lenta_Valencia.CDS.2660_CDS or Eggerthella_lenta_Valencia.CDS.2870_CDS or Eggerthella_lenta_Valencia.CDS.468_CDS or Eggerthella_lenta_Valencia.CDS.1280 or Eggerthella_lenta_Valencia.CDS.3099_CDS or Eggerthella_lenta_Valencia.CDS.3045_CDS or Eggerthella_lenta_Valencia.CDS.240_CDS or Eggerthella_lenta_Valencia.CDS.3207 or Eggerthella_lenta_Valencia.CDS.2327_CDS or Eggerthella_lenta_Valencia.CDS.2120 or Eggerthella_lenta_Valencia.CDS.3029_CDS or Eggerthella_lenta_Valencia.CDS.2466_CDS or Eggerthella_lenta_Valencia.CDS.1882 or Eggerthella_lenta_Valencia.CDS.2120_CDS or Eggerthella_lenta_Valencia.CDS.3045 or Eggerthella_lenta_Valencia.CDS.2657_CDS or Eggerthella_lenta_Valencia.CDS.625 or Eggerthella_lenta_Valencia.CDS.2483 or Eggerthella_lenta_Valencia.CDS.1114 or Eggerthella_lenta_Valencia.CDS.41 or Eggerthella_lenta_Valencia.CDS.460 or Eggerthella_lenta_Valencia.CDS.1280_CDS or Eggerthella_lenta_Valencia.CDS.1940_CDS or Eggerthella_lenta_Valencia.CDS.3099 or Eggerthella_lenta_Valencia.CDS.2483_CDS or Eggerthella_lenta_Valencia.CDS.2437_CDS or Eggerthella_lenta_Valencia.CDS.470 or Eggerthella_lenta_Valencia.CDS.934 or Eggerthella_lenta_Valencia.CDS.2657 or Eggerthella_lenta_Valencia.CDS.460_CDS or Eggerthella_lenta_Valencia.CDS.2290 or Eggerthella_lenta_Valencia.CDS.1912 or Eggerthella_lenta_Valencia.CDS.2916_CDS or Eggerthella_lenta_Valencia.CDS.2428_CDS or Eggerthella_lenta_Valencia.CDS.934_CDS or Eggerthella_lenta_Valencia.CDS.2437 or Eggerthella_lenta_Valencia.CDS.2290_CDS or Eggerthella_lenta_Valencia.CDS.2091_CDS or Eggerthella_lenta_Valencia.CDS.1912_CDS or Eggerthella_lenta_Valencia.CDS.1114_CDS or Eggerthella_lenta_Valencia.CDS.1940 or Eggerthella_lenta_Valencia.CDS.1049_CDS or Eggerthella_lenta_Valencia.CDS.240 or Eggerthella_lenta_Valencia.CDS.3183_CDS or Eggerthella_lenta_Valencia.CDS.41_CDS or Eggerthella_lenta_Valencia.CDS.2327 or Eggerthella_lenta_Valencia.CDS.470_CDS or Eggerthella_lenta_Valencia.CDS.3029 or Eggerthella_lenta_Valencia.CDS.2660 or Eggerthella_lenta_Valencia.CDS.2432 or Eggerthella_lenta_Valencia.CDS.2432_CDS or Eggerthella_lenta_Valencia.CDS.3183 or Eggerthella_lenta_Valencia.CDS.767_CDS) and unknown genes or ((Eggerthella_lenta_Valencia.CDS.1533_CDS or Eggerthella_lenta_Valencia.CDS.1030 or Eggerthella_lenta_Valencia.CDS.1533 or Eggerthella_lenta_Valencia.CDS.1030_CDS) and (Eggerthella_lenta_Valencia.CDS.1534_CDS or Eggerthella_lenta_Valencia.CDS.1534)) | -
FRD7: fumarate reductase | Fumarate + Ubiquinol-8 -> Ubiquinone-8 + Succinate | cytosol | 1.3.99.1 | - | -
FUM: Fumarase | Fumarate + H2O <-> L-malate | cytosol | 4.2.1.2 | (Eggerthella_lenta_Valencia.CDS.1615_CDS or Eggerthella_lenta_Valencia.CDS.1615) or (Eggerthella_lenta_Valencia.CDS.1616_CDS or Eggerthella_lenta_Valencia.CDS.1616) | -